Membrane Lipid Metabolism in Ideonella sakaiensis 201 F6
Subsystem of EMBL GEMs Ideonella sakaiensis 201 F6, a genome-scale metabolic model of Ideonella sakaiensis 201 F6. It holds 54 reactions and 44 genes.
The model file names no subsystems; reactions are grouped by the subsystem or pathway that their identifiers have in BiGG, VMH, KEGG or MetaCyc, so a group may be only a fragment of its pathway.

reaction | equation | compartment | EC | gene rule | PMID
ACOAD1f: Acyl-CoA dehydrogenase (butanoyl-CoA) | Butanoyl-CoA + FAD <-> Crotonoyl-CoA + FADH2 | cytosol | 1.3.99.3 | WP_054019580.1 or WP_054019715.1 or WP_054019861.1 or WP_054020901.1 or WP_054021026.1 or WP_054021171.1 or WP_054021826.1 or WP_054021834.1 or WP_054022012.1 | -
ECOAH1: 3-hydroxyacyl-CoA dehydratase (3-hydroxybutanoyl-CoA) | (S)-3-Hydroxybutanoyl-CoA <-> Crotonoyl-CoA + H2O | cytosol | 4.2.1.55 | WP_054017992.1 or WP_054018455.1 or WP_054020933.1 or WP_054021030.1 or WP_054021169.1 or WP_054021230.1 or WP_054021998.1 or WP_054022007.1 or WP_054022008.1 or WP_082368236.1 | -
ACOAD2f: Acyl-CoA dehydrogenase (hexanoyl-CoA) | FAD + Hexanoyl-CoA (n-C6:0CoA) <-> FADH2 + Trans-Hex-2-enoyl-CoA | cytosol | 1.3.99.3 | WP_054019580.1 or WP_054019715.1 or WP_054019861.1 or WP_054020901.1 or WP_054021026.1 or WP_054021171.1 or WP_054021826.1 or WP_054021834.1 or WP_054022012.1 | -
ECOAH2: 3-hydroxyacyl-CoA dehydratase (3-hydroxyhexanoyl-CoA) | (S)-3-Hydroxyhexanoyl-CoA <-> H2O + Trans-Hex-2-enoyl-CoA | cytosol | 4.2.1.74 | WP_054017992.1 or WP_054018455.1 or WP_054020933.1 or WP_054021030.1 or WP_054021169.1 or WP_054021998.1 or WP_054022007.1 or WP_054022008.1 or WP_082368236.1 | -
ACOAD3f: Acyl-CoA dehydrogenase (octanoyl-CoA) | FAD + Octanoyl-CoA (n-C8:0CoA) <-> FADH2 + Trans-Oct-2-enoyl-CoA | cytosol | 1.3.99.3 | WP_054019580.1 or WP_054019715.1 or WP_054020901.1 or WP_054021026.1 or WP_054021171.1 or WP_054021826.1 or WP_054021834.1 or WP_054022012.1 | -
ECOAH3: 3-hydroxyacyl-CoA dehydratase (3-hydroxyoctanoyl-CoA) | (S)-3-Hydroxyoctanoyl-CoA <-> H2O + Trans-Oct-2-enoyl-CoA | cytosol | 4.2.1.74 | WP_054017992.1 or WP_054018455.1 or WP_054020933.1 or WP_054021030.1 or WP_054021169.1 or WP_054021998.1 or WP_054022007.1 or WP_054022008.1 or WP_082368236.1 | -
ACOAD5f: Acyl-CoA dehydrogenase (dodecanoyl-CoA) | Dodecanoyl-CoA (n-C12:0CoA) + FAD -> Trans-Dodec-2-enoyl-CoA + FADH2 | cytosol | 1.3.99.3 | WP_054019580.1 or WP_054019715.1 or WP_054020901.1 or WP_054021026.1 or WP_054021171.1 or WP_054021826.1 or WP_054021834.1 or WP_054022012.1 | -
ECOAH5: 3-hydroxyacyl-CoA dehydratase (3-hydroxydodecanoyl-CoA) | (S)-3-Hydroxydodecanoyl-CoA <-> Trans-Dodec-2-enoyl-CoA + H2O | cytosol | 4.2.1.74 | WP_054017992.1 or WP_054018455.1 or WP_054020933.1 or WP_054021030.1 or WP_054021169.1 or WP_054021998.1 or WP_054022007.1 or WP_054022008.1 or WP_082368236.1 | -
ACOAD6f: Acyl-CoA dehydrogenase (tetradecanoyl-CoA) | FAD + Tetradecanoyl-CoA (n-C14:0CoA) <-> FADH2 + Trans-Tetradec-2-enoyl-CoA | cytosol | 1.3.99.3 | WP_054019580.1 or WP_054019715.1 or WP_054020901.1 or WP_054021026.1 or WP_054021171.1 or WP_054021826.1 or WP_054021834.1 or WP_054022012.1 | -
CTECOAI6: 3-cis-2-trans-enoyl-CoA isomerase | Tetradecenoyl-CoA (n-C14:1CoA) <-> Trans-Tetradec-2-enoyl-CoA | cytosol | 5.3.3.8 | WP_054018455.1 or WP_054021030.1 or WP_054021169.1 or WP_054021998.1 or WP_054022007.1 or WP_054022008.1 or WP_082368236.1 or WP_082368637.1 | -
ECOAH6: 3-hydroxyacyl-CoA dehydratase (3-hydroxytetradecanoyl-CoA) | (S)-3-Hydroxytetradecanoyl-CoA <-> H2O + Trans-Tetradec-2-enoyl-CoA | cytosol | 4.2.1.74 | WP_054017992.1 or WP_054018455.1 or WP_054020933.1 or WP_054021030.1 or WP_054021169.1 or WP_054021998.1 or WP_054022007.1 or WP_054022008.1 or WP_082368236.1 | -
ACOAD8f: Acyl-CoA dehydrogenase (octadecanoyl-CoA) | FAD + Stearoyl-CoA (n-C18:0CoA) <-> FADH2 + Trans-Octadec-2-enoyl-CoA | cytosol | - | WP_054019580.1 or WP_054019715.1 or WP_054020901.1 or WP_054021026.1 or WP_054021171.1 or WP_054021826.1 or WP_054021834.1 or WP_054022012.1 | -
CTECOAI8: 3-cis-2-trans-enoyl-CoA isomerase | Octadecenoyl-CoA (n-C18:1CoA) <-> Trans-Octadec-2-enoyl-CoA | cytosol | 5.3.3.8 | WP_054018455.1 or WP_054021030.1 or WP_054021169.1 or WP_054021998.1 or WP_054022007.1 or WP_054022008.1 or WP_082368236.1 or WP_082368637.1 | -
ECOAH8: 3-hydroxyacyl-CoA dehydratase (3-hydroxyoctadecanoyl-CoA) | (S)-3-Hydroxyoctadecanoyl-CoA <-> H2O + Trans-Octadec-2-enoyl-CoA | cytosol | 4.2.1.134 | WP_054018455.1 or WP_054020933.1 or WP_054021030.1 or WP_054021169.1 or WP_054021998.1 or WP_054022007.1 or WP_054022008.1 or WP_082368236.1 | -
CTECOAI7: 3-cis-2-trans-enoyl-CoA isomerase | Hexadecenoyl-CoA (n-C16:1CoA) <-> Trans-Hexadec-2-enoyl-CoA | cytosol | 5.3.3.8 | WP_054018455.1 or WP_054021030.1 or WP_054021169.1 or WP_054021998.1 or WP_054022007.1 or WP_054022008.1 or WP_082368236.1 or WP_082368637.1 | -
ACOAD7f: Acyl-CoA dehydrogenase (hexadecanoyl-CoA) | FAD + Palmitoyl-CoA (n-C16:0CoA) <-> FADH2 + Trans-Hexadec-2-enoyl-CoA | cytosol | 1.3.99.3 | WP_054019580.1 or WP_054019715.1 or WP_054020901.1 or WP_054021026.1 or WP_054021171.1 or WP_054021826.1 or WP_054021834.1 or WP_054022012.1 | -
ECOAH7: 3-hydroxyacyl-CoA dehydratase (3-hydroxyhexadecanoyl-CoA) | (S)-3-Hydroxyhexadecanoyl-CoA <-> H2O + Trans-Hexadec-2-enoyl-CoA | cytosol | 4.2.1.74 | WP_054017992.1 or WP_054018455.1 or WP_054020933.1 or WP_054021030.1 or WP_054021169.1 or WP_054021998.1 or WP_054022007.1 or WP_054022008.1 or WP_082368236.1 | -
ACACT1r: Acetyl-CoA C-acetyltransferase | 2 Acetyl-CoA <-> Acetoacetyl-CoA + CoA | cytosol | 2.3.1.9 | WP_054018310.1 or WP_054018696.1 or WP_054020717.1 or WP_054021029.1 or WP_054021137.1 or WP_054021161.1 or WP_054022020.1 or WP_054022109.1 | -
HACD1: 3-hydroxyacyl-CoA dehydrogenase (acetoacetyl-CoA) | Acetoacetyl-CoA + H+ + NADH <-> (S)-3-Hydroxybutanoyl-CoA + NAD+ | cytosol | 1.1.1.35 | WP_054020933.1 | -
HACD1i: 3-hydroxyacyl-CoA dehydrogenase (acetoacetyl-CoA) | (S)-3-Hydroxybutanoyl-CoA + NAD+ -> Acetoacetyl-CoA + H+ + NADH | cytosol | 1.1.1.35 | WP_054017843.1 or WP_054020933.1 or WP_054021230.1 or WP_082368637.1 | -
KAT1: 3-ketoacyl-CoA thiolase | Acetoacetyl-CoA + CoA -> 2 Acetyl-CoA | cytosol | 2.3.1.9 | WP_054019859.1 | -
ACACT2r: Acetyl-CoA C-acyltransferase (butanoyl-CoA) (r) | Acetyl-CoA + Butanoyl-CoA <-> 3-Oxohexanoyl-CoA + CoA | cytosol | 2.3.1.9 | WP_054018310.1 or WP_054021029.1 or WP_054021137.1 or WP_054022020.1 | -
HACD2: 3-hydroxyacyl-CoA dehydrogenase (3-oxohexanoyl-CoA) | 3-Oxohexanoyl-CoA + H+ + NADH <-> (S)-3-Hydroxyhexanoyl-CoA + NAD+ | cytosol | 1.1.1.35 | WP_054020933.1 or WP_054021028.1 | -
HACD2i: 3-hydroxyacyl-CoA dehydrogenase (3-oxohexanoyl-CoA) | (S)-3-Hydroxyhexanoyl-CoA + NAD+ -> 3-Oxohexanoyl-CoA + H+ + NADH | cytosol | 1.1.1.35 | WP_054017843.1 or WP_054020933.1 or WP_082368637.1 | -
ACACT3r: Acetyl-CoA C-acyltransferase (hexanoyl-CoA) (r) | Acetyl-CoA + Hexanoyl-CoA (n-C6:0CoA) <-> 3-Oxooctanoyl-CoA + CoA | cytosol | 2.3.1.9 | WP_054021029.1 or WP_054021137.1 or WP_054022020.1 | -
HACD3: 3-hydroxyacyl-CoA dehydrogenase (3-oxooctanoyl-CoA) | 3-Oxooctanoyl-CoA + H+ + NADH <-> (S)-3-Hydroxyoctanoyl-CoA + NAD+ | cytosol | 1.1.1.35 | WP_054020933.1 or WP_054021028.1 | -
HACD3i: 3-hydroxyacyl-CoA dehydrogenase (3-oxooctanoyl-CoA) | (S)-3-Hydroxyoctanoyl-CoA + NAD+ -> 3-Oxooctanoyl-CoA + H+ + NADH | cytosol | 1.1.1.35 | WP_054017843.1 or WP_054020933.1 or WP_082368637.1 | -
ACACT4r: Acetyl-CoA C-acyltransferase (octanoyl-CoA) (r) | Acetyl-CoA + Octanoyl-CoA (n-C8:0CoA) <-> 3-Oxodecanoyl-CoA + CoA | cytosol | 2.3.1.9 | WP_054021029.1 or WP_054021137.1 or WP_054022020.1 | -
HACD4: 3-hydroxyacyl-CoA dehydrogenase (3-oxodecanoyl-CoA) | 3-Oxodecanoyl-CoA + H+ + NADH <-> (S)-3-Hydroxydecanoyl-CoA + NAD+ | cytosol | 1.1.1.35 | WP_054020933.1 or WP_054021028.1 | -
ECOAH4: 3-hydroxyacyl-CoA dehydratase (3-hydroxydecanoyl-CoA) | (S)-3-Hydroxydecanoyl-CoA <-> Trans-Dec-2-enoyl-CoA + H2O | cytosol | 4.2.1.74 | WP_054017992.1 or WP_054018455.1 or WP_054020933.1 or WP_054021030.1 or WP_054021169.1 or WP_054021998.1 or WP_054022007.1 or WP_054022008.1 or WP_082368236.1 | -
ACOAD4f: Acyl-CoA dehydrogenase (decanoyl-CoA) | Decanoyl-CoA (n-C10:0CoA) + FAD <-> Trans-Dec-2-enoyl-CoA + FADH2 | cytosol | 1.3.99.3 | WP_054019580.1 or WP_054019715.1 or WP_054020901.1 or WP_054021026.1 or WP_054021171.1 or WP_054021826.1 or WP_054021834.1 or WP_054022012.1 | -
HACD4i: 3-hydroxyacyl-CoA dehydrogenase (3-oxodecanoyl-CoA) | (S)-3-Hydroxydecanoyl-CoA + NAD+ -> 3-Oxodecanoyl-CoA + H+ + NADH | cytosol | 1.1.1.35 | WP_054017843.1 or WP_054020933.1 or WP_082368637.1 | -
ACACT6r: Acetyl-CoA C-acyltransferase (dodecanoyl-CoA) (r) | Acetyl-CoA + Dodecanoyl-CoA (n-C12:0CoA) <-> 3-Oxotetradecanoyl-CoA + CoA | cytosol | 2.3.1.9 | WP_054021029.1 or WP_054021137.1 or WP_054022020.1 | -
HACD6: 3-hydroxyacyl-CoA dehydrogenase (3-oxotetradecanoyl-CoA) | 3-Oxotetradecanoyl-CoA + H+ + NADH <-> (S)-3-Hydroxytetradecanoyl-CoA + NAD+ | cytosol | 1.1.1.35 | WP_054020933.1 or WP_054021028.1 | -
HACD6i: 3-hydroxyacyl-CoA dehydrogenase (3-oxotetradecanoyl-CoA) | (S)-3-Hydroxytetradecanoyl-CoA + NAD+ -> 3-Oxotetradecanoyl-CoA + H+ + NADH | cytosol | 1.1.1.35 | WP_054017843.1 or WP_054020933.1 or WP_082368637.1 | -
ACACT7r: Acetyl-CoA C-acyltransferase (tetradecanoyl-CoA) (r) | Acetyl-CoA + Tetradecanoyl-CoA (n-C14:0CoA) <-> 3-Oxohexadecanoyl-CoA + CoA | cytosol | 2.3.1.9 | WP_054021029.1 or WP_054021137.1 or WP_054022020.1 | -
HACD7: 3-hydroxyacyl-CoA dehydrogenase (3-oxohexadecanoyl-CoA) | 3-Oxohexadecanoyl-CoA + H+ + NADH <-> (S)-3-Hydroxyhexadecanoyl-CoA + NAD+ | cytosol | 1.1.1.35 | WP_054020933.1 or WP_054021028.1 | -
HACD7i: 3-hydroxyacyl-CoA dehydrogenase (3-oxohexadecanoyl-CoA) | (S)-3-Hydroxyhexadecanoyl-CoA + NAD+ -> 3-Oxohexadecanoyl-CoA + H+ + NADH | cytosol | 1.1.1.35 | WP_054017843.1 or WP_054020933.1 or WP_082368637.1 | -
ACACT8r: Acetyl-CoA acyltransferase (hexadecanoyl-CoA), (r) | 3-Oxooctadecanoyl-CoA + CoA <-> Acetyl-CoA + Palmitoyl-CoA (n-C16:0CoA) | cytosol | - | WP_054021137.1 or WP_054022020.1 | -
ACCOAC: Acetyl-CoA carboxylase | Acetyl-CoA + ATP + Bicarbonate -> ADP + H+ + Malonyl-CoA + Phosphate | cytosol | 6.4.1.2 | WP_054019321.1 and WP_054019322.1 and WP_054019711.1 and WP_054020560.1 | -
MCOATA: Malonyl-CoA-ACP transacylase | Acyl carrier protein + Malonyl-CoA <-> CoA + Malonyl-[acyl-carrier protein] | cytosol | 2.3.1.86 | WP_054017757.1 or (WP_054017757.1 and WP_054017759.1) | -
C120SN: Fatty acid biosynthesis (n-C12:0) | Acetoacetyl-ACP + 14 H+ + 4 Malonyl-[acyl-carrier protein] + 10 NADPH -> 4 Acyl carrier protein + 4 CO2 + Dodecanoyl-ACP (n-C12:0ACP) + 5 H2O + 10 NADP+ | cytosol | - | WP_054017758.1 and WP_054017760.1 and WP_054020996.1 and WP_054022261.1 | -
ACOATA: Acetyl-CoA ACP transacylase | Acyl carrier protein + Acetyl-CoA <-> Acetyl-ACP + CoA | cytosol | 2.3.1.86 | WP_054017756.1 or WP_054017760.1 or WP_054017954.1 or (WP_054017756.1 and WP_054017759.1) | -
KAS14: Beta-ketoacyl-ACP synthase | Acetyl-ACP + H+ + Malonyl-[acyl-carrier protein] -> Acyl carrier protein + Acetoacetyl-ACP + CO2 | cytosol | 2.3.1.86 | WP_054017756.1 or WP_054017760.1 or WP_054017951.1 or WP_054017954.1 | -
C140SN: Fatty acid biosynthesis (n-C14:0) | Acetoacetyl-ACP + 17 H+ + 5 Malonyl-[acyl-carrier protein] + 12 NADPH -> 5 Acyl carrier protein + 5 CO2 + 6 H2O + Myristoyl-ACP (n-C14:0ACP) + 12 NADP+ | cytosol | - | WP_054017758.1 and WP_054017760.1 and WP_054020996.1 and WP_054022261.1 | -
C160SN: Fatty acid biosynthesis (n-C16:0) | Acetoacetyl-ACP + 20 H+ + 6 Malonyl-[acyl-carrier protein] + 14 NADPH -> 6 Acyl carrier protein + 6 CO2 + 7 H2O + 14 NADP+ + Palmitoyl-ACP (n-C16:0ACP) | cytosol | - | WP_054017758.1 and WP_054017760.1 and WP_054020996.1 and WP_054022261.1 | -
KAS16: 3-hydroxy-myristoyl-ACP synthesis | Dodecanoyl-ACP (n-C12:0ACP) + 2 H+ + Malonyl-[acyl-carrier protein] + NADPH -> (R)-3-Hydroxytetradecanoyl-[acyl-carrier protein] + Acyl carrier protein + CO2 + NADP+ | cytosol | - | WP_054017758.1 and WP_054017760.1 | -
KAS15: Beta-ketoacyl-ACP synthase (2) | Acetyl-CoA + H+ + Malonyl-[acyl-carrier protein] -> Acetoacetyl-ACP + CO2 + CoA | cytosol | 2.3.1.180 | WP_054017756.1 or WP_054017760.1 or WP_054017954.1 | -
MACPD: Malonyl-ACP decarboxylase | H+ + Malonyl-[acyl-carrier protein] -> Acetyl-ACP + CO2 | cytosol | 4.1.1.87 | WP_054017756.1 or WP_054017760.1 or WP_054017951.1 or WP_054017954.1 | -
ACACT5r: Acetyl-CoA C-acyltransferase (decanoyl-CoA) (r) | 3-Oxododecanoyl-CoA + CoA -> Acetyl-CoA + Decanoyl-CoA (n-C10:0CoA) | cytosol | 2.3.1.9 | WP_054021029.1 or WP_054021137.1 or WP_054022020.1 | -
HACD5: 3-hydroxyacyl-CoA dehydrogenase (3-oxododecanoyl-CoA) | 3-Oxododecanoyl-CoA + H+ + NADH <-> (S)-3-Hydroxydodecanoyl-CoA + NAD+ | cytosol | 1.1.1.35 | WP_054020933.1 or WP_054021028.1 | -
HACD5i: 3-hydroxyacyl-CoA dehydrogenase (3-oxododecanoyl-CoA) | (S)-3-Hydroxydodecanoyl-CoA + NAD+ -> 3-Oxododecanoyl-CoA + H+ + NADH | cytosol | 1.1.1.35 | WP_054017843.1 or WP_054020933.1 or WP_082368637.1 | -
HACD8: 3-hydroxyacyl-CoA dehydrogenase (3-oxooctadecanoyl-CoA), peroxisomal | 3-Oxooctadecanoyl-CoA + H+ + NADH <-> (S)-3-Hydroxyoctadecanoyl-CoA + NAD+ | cytosol | 1.1.1.35 | WP_054020933.1 | -
HACD8i: 3-hydroxyacyl-CoA dehydrogenase (3-oxooctadecanoyl-CoA) | (S)-3-Hydroxyoctadecanoyl-CoA + NAD+ -> 3-Oxooctadecanoyl-CoA + H+ + NADH | cytosol | 1.1.1.35 | WP_054020933.1 or WP_082368637.1 | -